Glycogen biosynthesis in Peribacillus saganii

Class: Glycan biosynthesis. Proteins placed by automatic annotation (unreviewed entries).

Member: glucose-1-phosphate adenylyltransferase (EC 2.7.7.27). Genes: glgC (D0469_19500, A0A372LD73)
  alpha-D-glucose 1-phosphate + ATP + H(+) = ADP-alpha-D-glucose + diphosphate [RHEA:12120]
Member: starch synthase (EC 2.4.1.21). Genes: glgA (D0469_19510, A0A372LED5)
  [(1->4)-alpha-D-glucosyl](n) + ADP-alpha-D-glucose = [(1->4)-alpha-D-glucosyl](n+1) + ADP + H(+) [RHEA:18189]
Other members. Genes: glgB (D0469_19495, A0A372LCF5)
